A KEGG organism pathway
Organism: Lysinibacillus sphaericus (Prokaryotes > Bacteria > Bacilli > Lysinibacillus)
Derived from the reference map by orthology, which does not show that the pathway is active here.

[Reactions]
* L-Glutamate <=> Ammonia + 2-Oxoglutarate. L-Glutamate + NAD+ + H2O <=> 2-Oxoglutarate + Ammonia + NADH + H+ (R00243, EC 1.4.1.2). Catalysed by glutamate dehydrogenase: Bsph_0624.
* L-Glutamate <=> Ammonia + 2-Oxoglutarate. L-Glutamate + NADP+ + H2O <=> 2-Oxoglutarate + Ammonia + NADPH + H+ (R00248, EC 1.4.1.4). Catalysed by glutamate dehydrogenase (NADP+): Bsph_2152.
* L-Glutamate => L-Glutamine. ATP + L-Glutamate + Ammonia <=> ADP + Orthophosphate + L-Glutamine (R00253, EC 6.3.1.2). Catalysed by glutamine synthetase: Bsph_1732.
* L-Glutamine => Ammonia + L-Glutamate. L-Glutamine + H2O <=> L-Glutamate + Ammonia (R00256, EC 3.5.1.2, 6.3.5.5). Catalysed by carbamoyl-phosphate synthase large subunit: Bsph_1464; carbamoyl-phosphate synthase small subunit: Bsph_1463; phosphoribosylformylglycinamidine synthase subunit PurQ / glutaminase: Bsph_0213.
* L-Glutamine => Carbamoyl phosphate. 2 ATP + L-Glutamine + HCO3- + H2O <=> 2 ADP + Orthophosphate + L-Glutamate + Carbamoyl phosphate (R00575, EC 6.3.5.5). Catalysed by carbamoyl-phosphate synthase large subunit: Bsph_1464; carbamoyl-phosphate synthase small subunit: Bsph_1463.
* 2-Oxoglutaramate => 2-Oxoglutarate. 2-Oxoglutaramate + H2O <=> 2-Oxoglutarate + Ammonia (R00269, EC 3.5.1.3). Catalysed by omega-amidase: Bsph_0918.
* L-Glutamine => D-Glucosamine 6-phosphate. L-Glutamine + D-Fructose 6-phosphate <=> L-Glutamate + D-Glucosamine 6-phosphate (R00768, EC 2.6.1.16). Catalysed by glutamine---fructose-6-phosphate transaminase (isomerizing): Bsph_1258, Bsph_4563.
* L-Glutamine => 5-Phosphoribosylamine. 5-Phosphoribosylamine + Diphosphate + L-Glutamate <=> L-Glutamine + 5-Phospho-alpha-D-ribose 1-diphosphate + H2O (R01072, EC 2.4.2.14). Catalysed by amidophosphoribosyltransferase: Bsph_0215.
* (S)-1-Pyrroline-5-carboxylate <=> L-Glutamate. (S)-1-Pyrroline-5-carboxylate + NAD+ + 2 H2O <=> L-Glutamate + NADH + H+ (R00707, EC 1.2.1.88). Catalysed by 1-pyrroline-5-carboxylate dehydrogenase: Bsph_0622.
* (S)-1-Pyrroline-5-carboxylate <=> L-Glutamate. (S)-1-Pyrroline-5-carboxylate + NADP+ + 2 H2O <=> L-Glutamate + NADPH + H+ (R00708, EC 1.2.1.88). Catalysed by 1-pyrroline-5-carboxylate dehydrogenase: Bsph_0622.
* Pyruvate => L-Alanine. L-Alanine + NAD+ + H2O <=> Pyruvate + Ammonia + NADH + H+ (R00396, EC 1.4.1.1). Catalysed by alanine dehydrogenase: Bsph_4140.
* 2-Oxosuccinamate => Oxaloacetate. 2-Oxosuccinamate + H2O <=> Oxaloacetate + Ammonia (R00348, EC 3.5.1.3). Catalysed by omega-amidase: Bsph_0918.
* L-Aspartate <=> Oxaloacetate. L-Aspartate + 2-Oxoglutarate <=> Oxaloacetate + L-Glutamate (R00355, EC 2.6.1.1). Catalysed by aspartate aminotransferase: Bsph_2073.
* L-Aspartate => Oxaloacetate. L-Aspartate + H2O + Oxygen <=> Oxaloacetate + Ammonia + Hydrogen peroxide (R00357, EC 1.4.3.16). Catalysed by L-aspartate oxidase: Bsph_4289.
* L-Asparagine => L-Aspartate. L-Asparagine + H2O <=> L-Aspartate + Ammonia (R00485, EC 3.5.1.1). Catalysed by L-asparaginase: Bsph_1912.
* L-Aspartate => Fumarate. L-Aspartate <=> Fumarate + Ammonia (R00490, EC 4.3.1.1). Catalysed by aspartate ammonia-lyase: Bsph_2697.
* L-Aspartate <=> D-Aspartate (R00491, EC 5.1.1.13). Catalysed by aspartate racemase: Bsph_0277.
* L-Aspartate <=> L-Asparagine. ATP + L-Aspartate + L-Glutamine + H2O <=> AMP + Diphosphate + L-Asparagine + L-Glutamate (R00578, EC 6.3.5.4). Catalysed by asparagine synthase (glutamine-hydrolysing): Bsph_0019, Bsph_4225.
* L-Aspartate => N6-(1,2-Dicarboxyethyl)-AMP. GTP + IMP + L-Aspartate <=> GDP + Orthophosphate + N6-(1,2-Dicarboxyethyl)-AMP (R01135, EC 6.3.4.4). Catalysed by adenylosuccinate synthase: Bsph_4762.
* N6-(1,2-Dicarboxyethyl)-AMP => Fumarate. N6-(1,2-Dicarboxyethyl)-AMP <=> Fumarate + AMP (R01083, EC 4.3.2.2). Catalysed by adenylosuccinate lyase: Bsph_0210.
* L-Aspartate => N-Carbamoyl-L-aspartate. Carbamoyl phosphate + L-Aspartate <=> Orthophosphate + N-Carbamoyl-L-aspartate (R01397, EC 2.1.3.2). Catalysed by aspartate carbamoyltransferase catalytic subunit: Bsph_1461.
* L-Aspartate => N-(L-Arginino)succinate. ATP + L-Citrulline + L-Aspartate <=> AMP + Diphosphate + N-(L-Arginino)succinate (R01954, EC 6.3.4.5). Catalysed by argininosuccinate synthase: Bsph_3411.
* N-(L-Arginino)succinate => Fumarate. N-(L-Arginino)succinate <=> Fumarate + L-Arginine (R01086, EC 4.3.2.1). Catalysed by argininosuccinate lyase: Bsph_0648, Bsph_3410.

[Compounds on the reference map, across all species]
Ammonia; Pyruvate; L-Glutamate; 2-Oxoglutarate; Oxaloacetate; L-Alanine; Succinate; L-Aspartate; L-Glutamine; Fumarate; L-Asparagine; Citrate; Carbamoyl phosphate; Succinate semialdehyde; 4-Aminobutanoate; D-Glucosamine 6-phosphate; D-Aspartate; N-Carbamoyl-L-aspartate; 2-Oxoglutaramate; N-Acetyl-L-aspartate; 2-Oxosuccinamate; 5-Phosphoribosylamine; N-(L-Arginino)succinate; N6-(1,2-Dicarboxyethyl)-AMP; (S)-1-Pyrroline-5-carboxylate; N-Acetylaspartylglutamate; beta-Citryl-L-glutamate; N-Acetylaspartylglutamylglutamate

The pathway described above: Alanine, aspartate and glutamate metabolism - Lysinibacillus sphaericus
KEGG pathway lsp00250
Class: Metabolism > Amino acid metabolism

[Related pathways]
* Glycolysis / Gluconeogenesis; Citrate cycle (TCA cycle); Arginine biosynthesis; Purine metabolism; Pyrimidine metabolism; Glycine, serine and threonine metabolism; Monobactam biosynthesis; Lysine biosynthesis; Arginine and proline metabolism; Histidine metabolism; beta-Alanine metabolism; Cyanoamino acid metabolism; D-Amino acid metabolism; Glutathione metabolism; Amino sugar and nucleotide sugar metabolism; Pyruvate metabolism; Glyoxylate and dicarboxylate metabolism; Butanoate metabolism; C5-Branched dibasic acid metabolism; Nicotinate and nicotinamide metabolism; Pantothenate and CoA biosynthesis; Porphyrin metabolism; Nitrogen metabolism
